Phenylalanine, tyrosine and tryptophan biosynthesis - Gibbsiella quercinecans
KEGG pathway gqu00400
Organism: Gibbsiella quercinecans (Prokaryotes > Bacteria > Enterobacteria > Gibbsiella)
Genes are placed on KEGG's reference pathway by orthology. The organism may not use every step.
Class: Metabolism > Amino acid metabolism

[Shikimate pathway, phosphoenolpyruvate + erythrose-4P => chorismate (module M00022, complete in this genome)]
1. Phosphoenolpyruvate + D-Erythrose 4-phosphate => 2-Dehydro-3-deoxy-D-arabino-heptonate 7-phosphate. Phosphoenolpyruvate + D-Erythrose 4-phosphate + H2O <=> 2-Dehydro-3-deoxy-D-arabino-heptonate 7-phosphate + Orthophosphate (R01826, EC 2.5.1.54). Catalysed by 3-deoxy-7-phosphoheptulonate synthase: AWC35_05280, AWC35_08040, AWC35_23035.
2. 2-Dehydro-3-deoxy-D-arabino-heptonate 7-phosphate => 3-Dehydroquinate. 2-Dehydro-3-deoxy-D-arabino-heptonate 7-phosphate <=> 3-Dehydroquinate + Orthophosphate (R03083, EC 4.2.3.4). Catalysed by 3-dehydroquinate synthase: aroB (AWC35_12840).
3. 3-Dehydroquinate <=> 3-Dehydroshikimate. 3-Dehydroquinate <=> 3-Dehydroshikimate + H2O (R03084, EC 4.2.1.10). Catalysed by 3-dehydroquinate dehydratase II: AWC35_01965, AWC35_13905.
4. 3-Dehydroshikimate <=> Shikimate. Shikimate + NADP+ <=> 3-Dehydroshikimate + NADPH + H+ (R02413, EC 1.1.1.25). Catalysed by shikimate dehydrogenase: AWC35_13320.
5. Shikimate => Shikimate 3-phosphate. ATP + Shikimate <=> ADP + Shikimate 3-phosphate (R02412, EC 2.7.1.71). Catalysed by shikimate kinase: AWC35_06635, aroK (AWC35_12835).
6. Shikimate 3-phosphate <=> 5-O-(1-Carboxyvinyl)-3-phosphoshikimate. Phosphoenolpyruvate + Shikimate 3-phosphate <=> Orthophosphate + 5-O-(1-Carboxyvinyl)-3-phosphoshikimate (R03460, EC 2.5.1.19). Catalysed by 3-phosphoshikimate 1-carboxyvinyltransferase: AWC35_20175.
7. 5-O-(1-Carboxyvinyl)-3-phosphoshikimate => Chorismate. 5-O-(1-Carboxyvinyl)-3-phosphoshikimate <=> Chorismate + Orthophosphate (R01714, EC 4.2.3.5). Catalysed by chorismate synthase: AWC35_19485.

[Tryptophan biosynthesis, chorismate => tryptophan (module M00023, complete in this genome)]
1. Chorismate => Anthranilate. Chorismate + Ammonia <=> Anthranilate + Pyruvate + H2O (R00985, EC 4.1.3.27). Catalysed by anthranilate synthase component I: AWC35_24440; anthranilate synthase component II: AWC35_24445. Alternatively: Chorismate + L-Glutamine <=> Anthranilate + Pyruvate + L-Glutamate (R00986, EC 4.1.3.27). Catalysed by anthranilate synthase component I: AWC35_24440; anthranilate synthase component II: AWC35_24445.
2. Anthranilate <=> N-(5-Phospho-D-ribosyl)anthranilate. N-(5-Phospho-D-ribosyl)anthranilate + Diphosphate <=> Anthranilate + 5-Phospho-alpha-D-ribose 1-diphosphate (R01073, EC 2.4.2.18). Catalysed by anthranilate phosphoribosyltransferase: AWC35_24450.
3. N-(5-Phospho-D-ribosyl)anthranilate <=> 1-(2-Carboxyphenylamino)-1-deoxy-D-ribulose 5-phosphate (R03509, EC 5.3.1.24). Catalysed by indole-3-glycerol phosphate synthase / phosphoribosylanthranilate isomerase: AWC35_24455.
4. 1-(2-Carboxyphenylamino)-1-deoxy-D-ribulose 5-phosphate <=> Indoleglycerol phosphate. 1-(2-Carboxyphenylamino)-1-deoxy-D-ribulose 5-phosphate <=> Indoleglycerol phosphate + CO2 + H2O (R03508, EC 4.1.1.48). Catalysed by indole-3-glycerol phosphate synthase / phosphoribosylanthranilate isomerase: AWC35_24455.
5. Indoleglycerol phosphate <=> L-Tryptophan. L-Serine + Indoleglycerol phosphate <=> L-Tryptophan + D-Glyceraldehyde 3-phosphate + H2O (R02722, EC 4.2.1.20). Catalysed by tryptophan synthase alpha chain: AWC35_24465; tryptophan synthase beta chain: AWC35_24460.

[Phenylalanine biosynthesis, chorismate => phenylpyruvate => phenylalanine (module M00024, complete in this genome)]
1. Chorismate <=> Prephenate (R01715, EC 5.4.99.5). Catalysed by chorismate mutase / prephenate dehydratase: pheA (AWC35_08030); chorismate mutase / prephenate dehydrogenase: tyrA (AWC35_08035).
2. Prephenate => Phenylpyruvate. Prephenate <=> Phenylpyruvate + H2O + CO2 (R01373, EC 4.2.1.51, 4.2.1.91). Catalysed by cyclohexadienyl dehydratase: AWC35_13670; chorismate mutase / prephenate dehydratase: pheA.
3. Phenylpyruvate <=> L-Phenylalanine. L-Phenylalanine + 2-Oxoglutarate <=> Phenylpyruvate + L-Glutamate (R00694, EC 2.6.1.1, 2.6.1.57, 2.6.1.9). Catalysed by aspartate aminotransferase: AWC35_17885, AWC35_23695, AWC35_23905; aspartate aminotransferase: AWC35_20290; histidinol-phosphate aminotransferase: AWC35_04020, AWC35_22650, AWC35_24010; aromatic-amino-acid transaminase: AWC35_13685.

[Tyrosine biosynthesis, chorismate => HPP => tyrosine (module M00025, complete in this genome)]
1. Chorismate <=> Prephenate. Reaction R01715 (pheA, tyrA), as in step 1 of module M00024.
2. Prephenate <=> 3-(4-Hydroxyphenyl)pyruvate. Prephenate + NAD+ <=> 3-(4-Hydroxyphenyl)pyruvate + CO2 + NADH + H+ (R01728, EC 1.3.1.12). Catalysed by chorismate mutase / prephenate dehydrogenase: tyrA.
3. 3-(4-Hydroxyphenyl)pyruvate <=> L-Tyrosine. L-Tyrosine + 2-Oxoglutarate <=> 3-(4-Hydroxyphenyl)pyruvate + L-Glutamate (R00734, EC 2.6.1.1, 2.6.1.57, 2.6.1.9). Catalysed by aspartate aminotransferase: AWC35_17885, AWC35_23695, AWC35_23905; aspartate aminotransferase: AWC35_20290; histidinol-phosphate aminotransferase: AWC35_04020, AWC35_22650, AWC35_24010; aromatic-amino-acid transaminase: AWC35_13685.

[Further reactions]
Prephenate => L-Arogenate. Oxaloacetate + L-Arogenate <=> L-Aspartate + Prephenate (R01731, EC 2.6.1.57). Catalysed by aromatic-amino-acid transaminase: AWC35_13685.
L-Arogenate => L-Phenylalanine. L-Arogenate <=> L-Phenylalanine + H2O + CO2 (R00691, EC 4.2.1.51, 4.2.1.91). Catalysed by cyclohexadienyl dehydratase: AWC35_13670; chorismate mutase / prephenate dehydratase: pheA.
Shikimate <=> 3-Dehydroshikimate. Shikimate + PQQ <=> 3-Dehydroshikimate + PQQH2 (R02415, EC 1.1.5.8). Catalysed by quinate dehydrogenase (quinone): AWC35_09940, AWC35_22055.
Indoleglycerol phosphate <=> Indole. Indoleglycerol phosphate <=> Indole + D-Glyceraldehyde 3-phosphate (R02340, EC 4.2.1.20). Catalysed by tryptophan synthase alpha chain: AWC35_24465; tryptophan synthase beta chain: AWC35_24460.
Indole => L-Tryptophan. L-Serine + Indole <=> L-Tryptophan + H2O (R00674, EC 4.2.1.20). Catalysed by tryptophan synthase alpha chain: AWC35_24465; tryptophan synthase beta chain: AWC35_24460.
Quinate <=> 3-Dehydroquinate. Quinate + PQQ <=> PQQH2 + 3-Dehydroquinate (R01873, EC 1.1.5.8). Catalysed by quinate dehydrogenase (quinone): AWC35_09940, AWC35_22055.

[Modules complete in this genome]
Shikimate pathway, phosphoenolpyruvate + erythrose-4P => chorismate (M00022)
Tryptophan biosynthesis, chorismate => tryptophan (M00023)
Phenylalanine biosynthesis, chorismate => phenylpyruvate => phenylalanine (M00024)
Tyrosine biosynthesis, chorismate => HPP => tyrosine (M00025)
